Organism: Marisediminitalea aggregata. Proteins placed by automatic annotation (unreviewed entries).

Sub-pathway: malonyl-CoA from acetyl-CoA
Step 1 of 1: biotin carboxylase (EC 6.3.4.14). Genes: SAMN05216361_0722 (A0A1M5F9J1)
  N(6)-biotinyl-L-lysyl-[protein] + hydrogencarbonate + ATP = N(6)-carboxybiotinyl-L-lysyl-[protein] + ADP + phosphate + H(+) [RHEA:13501]
Step 1 of 1: acetyl-CoA carboxytransferase (EC 2.1.3.15). Genes: accA (SAMN05216361_1168, A0A1M5GTT7), accD (SAMN05216361_2157, A0A1M5JMW9)
  N(6)-carboxybiotinyl-L-lysyl-[protein] + acetyl-CoA = N(6)-biotinyl-L-lysyl-[protein] + malonyl-CoA [RHEA:54728]

Pathway: malonyl-CoA biosynthesis (lipid metabolism) in Marisediminitalea aggregata.
